# Amino acid metabolism > shikimate group amino acid biosynthesis > phenylalanine and tyrosine > arogenate dehydrogenase (ADH)

Organism: Marchantia polymorpha
Source: MapMan bin assignment (MapMan store resource 538)

Genes assigned to this bin (1):
- mapoly0031s0116

Identifier: 4.5.2.3
Parent bin: Amino acid metabolism > shikimate group amino acid biosynthesis > phenylalanine and tyrosine
